A KEGG organism pathway
Organism: Streptococcus agalactiae NEM316 (serotype III) (Prokaryotes > Bacteria > Bacilli > Streptococcus)
Projected from a reference pathway through KEGG orthologs, so not all of it need apply to this organism.

## Reaction sequence 1
Step 1: Pyruvate + Thiamin diphosphate => 2-(alpha-Hydroxyethyl)thiamine diphosphate. Pyruvate + Thiamin diphosphate <=> 2-(alpha-Hydroxyethyl)thiamine diphosphate + CO2 (R00014, EC 1.2.4.1). Catalysed by pyruvate dehydrogenase E1 component subunit alpha: gbs0895; pyruvate dehydrogenase E1 component subunit beta: gbs0896.
Step 2: 2-(alpha-Hydroxyethyl)thiamine diphosphate + Enzyme N6-(lipoyl)lysine <=> [Dihydrolipoyllysine-residue acetyltransferase] S-acetyldihydrolipoyllysine + Thiamin diphosphate (R03270, EC 1.2.4.1). Catalysed by pyruvate dehydrogenase E1 component subunit alpha: gbs0895; pyruvate dehydrogenase E1 component subunit beta: gbs0896.
Step 3: [Dihydrolipoyllysine-residue acetyltransferase] S-acetyldihydrolipoyllysine <=> Acetyl-CoA + Enzyme N6-(dihydrolipoyl)lysine. Acetyl-CoA + Enzyme N6-(dihydrolipoyl)lysine <=> CoA + [Dihydrolipoyllysine-residue acetyltransferase] S-acetyldihydrolipoyllysine (R02569, EC 2.3.1.12). Catalysed by pyruvate dehydrogenase E2 component (dihydrolipoyllysine-residue acetyltransferase): gbs0897.
Alternative to steps 1-3: Pyruvate => Acetyl-CoA. Pyruvate + CoA + NAD+ <=> Acetyl-CoA + CO2 + NADH + H+ (R00209, EC 1.2.1.104). Catalysed by pyruvate dehydrogenase E1 component subunit alpha: gbs0895; pyruvate dehydrogenase E1 component subunit beta: gbs0896; dihydrolipoyl dehydrogenase: gbs0898; pyruvate dehydrogenase E2 component (dihydrolipoyllysine-residue acetyltransferase): gbs0897.
Step 4: Enzyme N6-(dihydrolipoyl)lysine <=> Enzyme N6-(lipoyl)lysine. Enzyme N6-(dihydrolipoyl)lysine + NAD+ <=> Enzyme N6-(lipoyl)lysine + NADH + H+ (R07618, EC 1.8.1.4). Catalysed by dihydrolipoyl dehydrogenase: gbs0898.

## Compounds on the reference map, across all species
Pyruvate; Acetyl-CoA; 2-Oxoglutarate; Oxaloacetate; Succinate; Thiamin diphosphate; Phosphoenolpyruvate; Succinyl-CoA; Fumarate; (S)-Malate; Citrate; Isocitrate; cis-Aconitate; 2-(alpha-Hydroxyethyl)thiamine diphosphate; Oxalosuccinate; 3-Carboxy-1-hydroxypropyl-ThPP; Enzyme N6-(lipoyl)lysine; Enzyme N6-(dihydrolipoyl)lysine; [Dihydrolipoyllysine-residue succinyltransferase] S-succinyldihydrolipoyllysine; [Dihydrolipoyllysine-residue acetyltransferase] S-acetyldihydrolipoyllysine

Name of this pathway: Citrate cycle (TCA cycle) - Streptococcus agalactiae NEM316 (serotype III)
KEGG pathway san00020
Class: Metabolism > Carbohydrate metabolism

The citrate cycle (TCA cycle, Krebs cycle) is an important aerobic pathway for the final steps of the oxidation of carbohydrates and fatty acids. The cycle starts with acetyl-CoA, the activated form of acetate, derived from glycolysis and pyruvate oxidation for carbohydrates and from beta oxidation of fatty acids. The two-carbon acetyl group in acetyl-CoA is transferred to the four-carbon compound of oxaloacetate to form the six-carbon compound of citrate. In a series of reactions two carbons in citrate are oxidized to CO2 and the reaction pathway supplies NADH for use in the oxidative phosphorylation and other metabolic processes. The pathway also supplies important precursor metabolites including 2-oxoglutarate. At the end of the cycle the remaining four-carbon part is transformed back to oxaloacetate. According to the genome sequence data, many organisms seem to lack genes for the full cycle, but contain genes for specific segments.

## Modules complete in this genome
Pyruvate oxidation, pyruvate => acetyl-CoA (M00307)

## Related pathways
Glycolysis / Gluconeogenesis; Ascorbate and aldarate metabolism; Fatty acid biosynthesis; Fatty acid elongation; Fatty acid degradation; Oxidative phosphorylation; Arginine biosynthesis; Alanine, aspartate and glutamate metabolism; Valine, leucine and isoleucine degradation; Tyrosine metabolism; D-Amino acid metabolism; Glyoxylate and dicarboxylate metabolism
